(R)-pantothenate biosynthesis in Streptomyces coelicoflavus

Class: Cofactor biosynthesis. Proteins placed by automatic annotation (unreviewed entries).

Sub-pathway: (R)-pantoate from 3-methyl-2-oxobutanoate
Step 1 of 2: 3-methyl-2-oxobutanoate hydroxymethyltransferase (EC 2.1.2.11). Genes: panB (G3I46_33400, A0A6N9UYC0)
  (6R)-5,10-methylene-5,6,7,8-tetrahydrofolate + 3-methyl-2-oxobutanoate + H2O = 2-dehydropantoate + (6S)-5,6,7,8-tetrahydrofolate [RHEA:11824]
Step 2 of 2: 2-dehydropantoate 2-reductase (EC 1.1.1.169). Genes: G3I46_28775 (A0A6N9URW3)
  (R)-pantoate + NADP(+) = 2-dehydropantoate + NADPH + H(+) [RHEA:16233]

Sub-pathway: beta-alanine from L-aspartate
Step 1 of 1: aspartate 1-decarboxylase (EC 4.1.1.11). Genes: panD (G3I46_23985, A0A6N9UNS4), panD (G3I46_16910, A0A6N9UNU2)
  L-aspartate + H(+) = beta-alanine + CO2 [RHEA:19497]

Sub-pathway: (R)-pantothenate from (R)-pantoate and beta-alanine
Step 1 of 1: pantoate--beta-alanine ligase (AMP-forming) (EC 6.3.2.1). Genes: G3I46_14540 (A0A6N9UJI4)
  (R)-pantoate + beta-alanine + ATP = (R)-pantothenate + AMP + diphosphate + H(+) [RHEA:10912]
